A KEGG organism pathway
Organism: Natronomonas moolapensis (Prokaryotes > Archaea > Methanobacteriota > Natronomonas)
Genes are placed on KEGG's reference pathway by orthology. The organism may not use every step.

Reaction sequence 1:
(1) GTP => (8S)-3',8-Cyclo-7,8-dihydroguanosine 5'-triphosphate. GTP + S-Adenosyl-L-methionine + Reduced acceptor <=> (8S)-3',8-Cyclo-7,8-dihydroguanosine 5'-triphosphate + 5'-Deoxyadenosine + L-Methionine + Acceptor (R09394, EC 4.1.99.22). Catalysed by GTP 3',8-cyclase: moaA (Nmlp_2842).
(2) (8S)-3',8-Cyclo-7,8-dihydroguanosine 5'-triphosphate => Precursor Z. (8S)-3',8-Cyclo-7,8-dihydroguanosine 5'-triphosphate + H2O <=> Precursor Z + Diphosphate (R11372, EC 4.6.1.17). Catalysed by cyclic pyranopterin monophosphate synthase: moaC (Nmlp_2862).
(3) Precursor Z => Molybdopterin. Precursor Z + 2 Thiocarboxy-[sulfur-carrier protein] <=> Molybdopterin + 2 Sulfur-carrier protein (R09395, EC 2.8.1.12). Catalysed by molybdopterin synthase catalytic subunit: moaE (Nmlp_1167).
(4) Molybdopterin => Adenylated molybdopterin. ATP + Molybdopterin <=> Diphosphate + Adenylated molybdopterin (R09726, EC 2.7.7.75). Catalysed by molybdopterin adenylyltransferase: moaB1 (Nmlp_1472), moaB2 (Nmlp_2626).
(5) Adenylated molybdopterin => Molybdoenzyme molybdenum cofactor. Adenylated molybdopterin + Molybdate <=> Molybdoenzyme molybdenum cofactor + AMP + H2O (R09735, EC 2.10.1.1). Catalysed by molybdopterin molybdotransferase: moeA1 (Nmlp_2764), moeA2 (Nmlp_2765).

Further reactions:
  7,8-Dihydroneopterin => 6-(Hydroxymethyl)-7,8-dihydropterin. 7,8-Dihydroneopterin <=> Glycolaldehyde + 6-(Hydroxymethyl)-7,8-dihydropterin (R03504, EC 4.1.2.25). Catalysed by dihydroneopterin aldolase: mptD (Nmlp_3766).
  6-(Hydroxymethyl)-7,8-dihydropterin => 6-Hydroxymethyl-7,8-dihydropterin diphosphate. ATP + 6-(Hydroxymethyl)-7,8-dihydropterin <=> AMP + 6-Hydroxymethyl-7,8-dihydropterin diphosphate (R03503, EC 2.7.6.3). Catalysed by 2-amino-4-hydroxy-6-hydroxymethyldihydropteridine diphosphokinase: mptE (Nmlp_2219).
  6-(Hydroxymethyl)-7,8-dihydropterin => Dihydropteroate. 6-(Hydroxymethyl)-7,8-dihydropterin + 4-Aminobenzoate <=> Dihydropteroate + H2O (R03066, EC 2.5.1.15). Catalysed by dihydropteroate synthase: folP2 (Nmlp_2218); dihydrofolate synthase / dihydropteroate synthase: folCP (Nmlp_3136).
  6-Hydroxymethyl-7,8-dihydropterin diphosphate => Dihydropteroate. 6-Hydroxymethyl-7,8-dihydropterin diphosphate + 4-Aminobenzoate <=> Diphosphate + Dihydropteroate (R03067, EC 2.5.1.15). Catalysed by dihydropteroate synthase: folP2; dihydrofolate synthase / dihydropteroate synthase: folCP.
  Dihydropteroate => Dihydrofolate. ATP + Dihydropteroate + L-Glutamate <=> ADP + Orthophosphate + Dihydrofolate (R02237, EC 6.3.2.12). Catalysed by dihydrofolate synthase / dihydropteroate synthase: folCP.
  Dihydrofolate <=> Tetrahydrofolate. Tetrahydrofolate + NAD+ <=> Dihydrofolate + NADH + H+ (R00936, EC 1.5.1.3). Catalysed by dihydrofolate reductase: folA2 (Nmlp_1535), folA1 (Nmlp_2593).
  Dihydrofolate <=> Tetrahydrofolate. Tetrahydrofolate + NADP+ <=> Dihydrofolate + NADPH + H+ (R00939, EC 1.5.1.3). Catalysed by dihydrofolate reductase: folA2, folA1.
  7,8-Dihydroneopterin 3'-triphosphate => 6-Carboxy-5,6,7,8-tetrahydropterin. 7,8-Dihydroneopterin 3'-triphosphate + H2O <=> 6-Carboxy-5,6,7,8-tetrahydropterin + Acetaldehyde + Triphosphate (R09959, EC 4.1.2.50). Catalysed by 6-pyruvoyltetrahydropterin/6-carboxytetrahydropterin synthase: Nmlp_1327.
  7,8-Dihydroneopterin 3'-triphosphate => 6-Pyruvoyltetrahydropterin. 7,8-Dihydroneopterin 3'-triphosphate <=> 6-Pyruvoyltetrahydropterin + Triphosphate (R04286, EC 4.2.3.12). Catalysed by 6-pyruvoyltetrahydropterin/6-carboxytetrahydropterin synthase: Nmlp_1327.
  GTP => 7,8-Dihydroneopterin 2',3'-cyclic phosphate. GTP + H2O <=> 7,8-Dihydroneopterin 2',3'-cyclic phosphate + Formate + Diphosphate (R10348, EC 3.5.4.39). Catalysed by GTP cyclohydrolase IV: mptA (Nmlp_1862).
  Dihydrofolate <=> Folate. Dihydrofolate + NAD+ <=> Folate + NADH + H+ (R02235, EC 1.5.1.3). Catalysed by dihydrofolate reductase: folA2, folA1.
  Folate => Tetrahydrofolate. Tetrahydrofolate + 2 NAD+ <=> Folate + 2 NADH + 2 H+ (R00937, EC 1.5.1.3). Catalysed by dihydrofolate reductase: folA2, folA1.
  Folate => Tetrahydrofolate. Tetrahydrofolate + 2 NADP+ <=> Folate + 2 NADPH + 2 H+ (R00940, EC 1.5.1.3). Catalysed by dihydrofolate reductase: folA2, folA1.
  Dihydrofolate <=> Folate. Dihydrofolate + NADP+ <=> Folate + NADPH + H+ (R02236, EC 1.5.1.3). Catalysed by dihydrofolate reductase: folA2, folA1.
  4a-Hydroxytetrahydrobiopterin => Dihydrobiopterin. 4a-Hydroxytetrahydrobiopterin <=> Dihydrobiopterin + H2O (R04734, EC 4.2.1.96). Catalysed by 4a-hydroxytetrahydrobiopterin dehydratase: cad (Nmlp_3150).
  7,8-Dihydrobiopterin => Tetrahydrobiopterin. Tetrahydrobiopterin + NADP+ <=> 7,8-Dihydrobiopterin + NADPH + H+ (R11765, EC 1.5.1.3). Catalysed by dihydrofolate reductase: folA2, folA1.
  Molybdoenzyme molybdenum cofactor => Guanylyl molybdenum cofactor. Molybdoenzyme molybdenum cofactor + GTP <=> Guanylyl molybdenum cofactor + Diphosphate (R11581, EC 2.7.7.77). Catalysed by molybdenum cofactor guanylyltransferase: mobA1 (Nmlp_3179).
  5-Phospho-alpha-D-ribose 1-diphosphate + 4-Hydroxybenzoate => 4-(beta-D-Ribofuranosyl)phenol 5'-phosphate. 5-Phospho-alpha-D-ribose 1-diphosphate + 4-Hydroxybenzoate <=> 4-(beta-D-Ribofuranosyl)phenol 5'-phosphate + CO2 + Diphosphate (R11102, EC 2.4.2.54). Catalysed by beta-ribofuranosylaminobenzene 5'-phosphate synthase: Nmlp_3439.

Name of this pathway: Folate biosynthesis - Natronomonas moolapensis
KEGG pathway nmo00790
Class: Metabolism > Metabolism of cofactors and vitamins

Modules complete in this genome:
  Molybdenum cofactor biosynthesis, GTP => molybdenum cofactor (M00880)
